KBase model GCF_000317065.1: Alternate Carbon Metabolism
Organism: Thalassoporum mexicanum PCC 7367
4 reactions and 4 genes.
The model file names no subsystems; reactions are grouped by the subsystem or pathway that their identifiers have in BiGG, VMH, KEGG or MetaCyc, so a group may be only a fragment of its pathway.

reaction | equation | compartment | EC | gene rule | PMID
rxn08655_c0: Glycolate oxidase | Glycolate + Ubiquinone-8 <-> Glyoxalate + Ubiquinol-8 | cytosol | - | PSE7367_RS07495 and PSE7367_RS15580 and PSE7367_RS16920 | -
rxn08656_c0: Glycolate oxidase | Glycolate + Menaquinone 8 -> Glyoxalate + Menaquinol 8 | cytosol | - | PSE7367_RS15580 and PSE7367_RS07495 and PSE7367_RS16920 | -
rxn08657_c0: Glycolate oxidase | Glycolate + 2-Demethylmenaquinone 8 -> Glyoxalate + 2-Demethylmenaquinol 8 | cytosol | - | PSE7367_RS15580 and PSE7367_RS07495 and PSE7367_RS16920 | -
rxn08129_c0: Amylomaltase (maltohexaose) | Maltose + Maltohexaose <-> D-Glucose + Maltoheptaose | cytosol | 2.4.1.25 | PSE7367_RS12935 | -

Genes: PSE7367_RS07495, PSE7367_RS15580, PSE7367_RS16920, PSE7367_RS12935